A KEGG organism pathway
Organism: Agromyces larvae (Prokaryotes > Bacteria > Actinomycetota > Agromyces)
The steps and any description are KEGG's general ones. This genome's genes are matched to them by orthology.

Reaction sequence 1:
1) L-Aspartate => Iminoaspartate. L-Aspartate + Oxygen <=> Iminoaspartate + Hydrogen peroxide (R00481, EC 1.4.3.16). Catalysed by L-aspartate oxidase: nadB (MTO99_07830).
2) Iminoaspartate => Quinolinate. Quinolinate + 2 H2O + Orthophosphate <=> Iminoaspartate + Glycerone phosphate (R04292, EC 2.5.1.72). Catalysed by quinolinate synthase: nadA (MTO99_07825).
3) Quinolinate => Nicotinate D-ribonucleotide. Nicotinate D-ribonucleotide + Diphosphate + CO2 <=> Quinolinate + 5-Phospho-alpha-D-ribose 1-diphosphate (R03348, EC 2.4.2.19). Catalysed by nicotinate-nucleotide pyrophosphorylase (carboxylating): nadC (MTO99_07835).
4) Nicotinate D-ribonucleotide <=> Deamino-NAD+. ATP + Nicotinate D-ribonucleotide <=> Diphosphate + Deamino-NAD+ (R03005, EC 2.7.7.18). Catalysed by nicotinate-nucleotide adenylyltransferase: nadD (MTO99_05010).
5) Deamino-NAD+ => NAD+. ATP + Deamino-NAD+ + Ammonia <=> AMP + Diphosphate + NAD+ (R00189, EC 6.3.1.5). Catalysed by NAD+ synthase: nadE (MTO99_06025).

Further reactions:
Succinate semialdehyde => Succinate. Succinate semialdehyde + NAD+ + H2O <=> Succinate + NADH + H+ (R00713, EC 1.2.1.16). Catalysed by succinate-semialdehyde dehydrogenase / glutarate-semialdehyde dehydrogenase: MTO99_07680, MTO99_17220, MTO99_17440.
Succinate semialdehyde => Succinate. Succinate semialdehyde + NADP+ + H2O <=> Succinate + NADPH + H+ (R00714, EC 1.2.1.16, 1.2.1.79). Catalysed by succinate-semialdehyde dehydrogenase / glutarate-semialdehyde dehydrogenase: MTO99_07680, MTO99_17220, MTO99_17440.
Nicotinate D-ribonucleotide <=> Nicotinate. Nicotinate D-ribonucleotide + Diphosphate + ADP + Orthophosphate <=> Nicotinate + 5-Phospho-alpha-D-ribose 1-diphosphate + ATP + H2O + H+ (R01724, EC 6.3.4.21). Catalysed by nicotinate phosphoribosyltransferase: MTO99_07275.
Nicotinate D-ribonucleotide => Nicotinate D-ribonucleoside. Nicotinate D-ribonucleotide + H2O <=> Nicotinate D-ribonucleoside + Orthophosphate (R03346, EC 3.1.3.5). Catalysed by 5'-nucleotidase: MTO99_09595, MTO99_11315; 5'-nucleotidase: MTO99_13110.
Nicotinate D-ribonucleoside <=> Nicotinate. Nicotinate D-ribonucleoside + Orthophosphate <=> Nicotinate + alpha-D-Ribose 1-phosphate + H+ (R02295, EC 2.4.2.1). Catalysed by purine-nucleoside phosphorylase: MTO99_01310.
Deamino-NAD+ => Nicotinate D-ribonucleotide. Deamino-NAD+ + H2O <=> AMP + Nicotinate D-ribonucleotide (R03004, EC 3.6.1.22). Catalysed by NAD+ diphosphatase: nudC (MTO99_07580).
Nicotinamide => Nicotinate. Nicotinamide + H2O <=> Nicotinate + Ammonia (R01268, EC 3.5.1.19). Catalysed by nicotinamidase/pyrazinamidase: MTO99_00780.
NAD+ => Nicotinamide D-ribonucleotide. NAD+ + H2O <=> AMP + Nicotinamide D-ribonucleotide (R00103, EC 3.6.1.22). Catalysed by NAD+ diphosphatase: nudC.
Nicotinamide D-ribonucleotide <=> NAD+. ATP + Nicotinamide D-ribonucleotide <=> Diphosphate + NAD+ (R00137, EC 2.7.7.18). Catalysed by nicotinate-nucleotide adenylyltransferase: nadD.
NAD+ => NADP+. ATP + NAD+ <=> ADP + NADP+ (R00104, EC 2.7.1.23). Catalysed by NAD+ kinase: MTO99_03175.
NAD+ <=> NADP+. NADPH + NAD+ + H+ <=> NADP+ + NADH + H+ (R13176, EC 7.1.1.1). Catalysed by proton-translocating NAD(P)+ transhydrogenase subunit alpha: MTO99_14385, MTO99_14390; proton-translocating NAD(P)+ transhydrogenase subunit beta: MTO99_14380.
Nicotinamide D-ribonucleotide => Nicotinate D-ribonucleotide. Nicotinamide D-ribonucleotide + H2O <=> Nicotinate D-ribonucleotide + Ammonia (R02322, EC 3.5.1.42). Catalysed by nicotinamide-nucleotide amidase: MTO99_02895, MTO99_14025.
Nicotinamide D-ribonucleotide => Nicotinamide-beta-riboside. Nicotinamide D-ribonucleotide + H2O <=> Nicotinamide-beta-riboside + Orthophosphate (R02323, EC 3.1.3.5). Catalysed by 5'-nucleotidase: MTO99_09595, MTO99_11315; 5'-nucleotidase: MTO99_13110.
Nicotinamide-beta-riboside <=> Nicotinamide. Nicotinamide-beta-riboside + Orthophosphate <=> Nicotinamide + alpha-D-Ribose 1-phosphate (R02294, EC 2.4.2.1). Catalysed by purine-nucleoside phosphorylase: MTO99_01310.

Name of this pathway: Nicotinate and nicotinamide metabolism - Agromyces larvae
KEGG pathway alav00760
Class: Metabolism > Metabolism of cofactors and vitamins

Modules complete in this genome:
NAD biosynthesis, aspartate => quinolinate => NAD (M00115)
